Glucosinolate biosynthesis in Pasteurella dagmatis
Subsystem of 754.3 (emmamglass/PATHGENN), a genome-scale metabolic model of Pasteurella dagmatis. It holds 6 reactions and 1 gene.
The model file names no subsystems; reactions are grouped by the subsystem or pathway that their identifiers have in BiGG, VMH, KEGG or MetaCyc, so a group may be only a fragment of its pathway.

- 2-(2'-Methylthio)ethylmalate <-> 3-(2'-Methylthio)ethylmalate in the cytosol. 2-(2'-methylthio)ethylmalate hydroxymutase (EC 5.4.4.-), encoded by pdag:4362423_00118.
- 2-(7'-Methylthio)heptylmalate <-> 3-(7'-Methylthio)heptylmalate in the cytosol. 2-(3'-methylthio)heptylmalate hydroxymutase (EC 5.4.4.-), encoded by pdag:4362423_00118.
- 2-(4'-Methylthio)butylmalate <-> 3-(4'-Methylthio)butylmalate in the cytosol. 2-(3'-methylthio)butylmalate hydroxymutase (EC 5.4.4.-), encoded by pdag:4362423_00118.
- 2-(5'-Methylthio)pentylmalate <-> 3-(5'-Methylthio)pentylmalate in the cytosol. 2-(3'-methylthio)pentylmalate hydroxymutase (EC 5.4.4.-), encoded by pdag:4362423_00118.
- 2-(6'-Methylthio)hexylmalate <-> 3-(6'-Methylthio)hexylmalate in the cytosol. 2-(3'-methylthio)hexylmalate hydroxymutase (EC 5.4.4.-), encoded by pdag:4362423_00118.
- 2-(3'-Methylthio)propylmalate <-> 3-(3'-Methylthio)propylmalate in the cytosol. 2-(3'-methylthio)propylmalate hydroxymutase (EC 5.4.4.-), encoded by pdag:4362423_00118.